Organism: Desulfomicrobium apsheronum. Proteins placed by automatic annotation (unreviewed entries).

Member: dTDP-4-dehydrorhamnose 3,5-epimerase (EC 5.1.3.13). Genes: SAMN04488082_101355 (A0A1I3NQH0)
  dTDP-4-dehydro-6-deoxy-alpha-D-glucose = dTDP-4-dehydro-beta-L-rhamnose [RHEA:16969]
Member: dTDP-4-dehydrorhamnose reductase (EC 1.1.1.133). Genes: SAMN04488082_103105 (A0A1I3RBH5)
  dTDP-beta-L-rhamnose + NADP(+) = dTDP-4-dehydro-beta-L-rhamnose + NADPH + H(+) [RHEA:21796]

Pathway: dTDP-L-rhamnose biosynthesis (carbohydrate biosynthesis) in Desulfomicrobium apsheronum.
